Trehalose degradation II

Organism: Eragrostis tef
Source: Plant Reactome R-ETE-1119601; GO: trehalose catabolic process (GO:0005993)

Inferred computationally, by protein orthology, from the curated rice pathway; names of forms and residue numbers follow that pathway's proteins.

Parent pathway: Carbohydrate metabolism

Steps in order:

Step 1. alpha,alpha-trehalase
Reaction: H2O + alpha,alpha'-trehalose => 2 beta-D-glucose
Compartment: cytosol
Enzyme or catalyst: Homologues of trehalase (LOC_OS10G37660), alpha,alpha-trehalase activity (EC 3.2.1.28)
Where:
  beta-D-glucose = D-glucopyranose
  Homologues of trehalase (LOC_OS10G37660) = any of Et_1B_011733, Et_1A_006922
Followed by: step 2

Step 2. Glucokinase
Reaction: beta-D-glucose + ATP => beta-D-glucose-6-phosphate + ADP + H+
Compartment: cytosol
Enzyme or catalyst: Mannokinase, glucokinase activity (EC 2.7.1.2)
Where:
  Mannokinase = any of Homologues of hexokinase 3 (LOC_OS01G71320), Homologues of HXK10
  Homologues of hexokinase 3 (LOC_OS01G71320) = any of Et_3A_025860, Et_3B_030224
  Homologues of HXK10 = any of Et_9B_064239, Et_9A_061648

Members (6): Et_1A_006922, Et_1B_011733, Et_3A_025860, Et_3B_030224, Et_9A_061648, Et_9B_064239